Propanoate metabolism in Rhizobium oryziradicis N19
Subsystem of EMBL GEMs Rhizobium oryziradicis N19, a genome-scale metabolic model of Rhizobium oryziradicis N19. It holds 3 reactions and 2 genes.
The model file names no subsystems; reactions are grouped by the subsystem or pathway that their identifiers have in BiGG, VMH, KEGG or MetaCyc, so a group may be only a fragment of its pathway.

1. Acetyl-CoA synthase (propionate), EC 6.2.1.17
   ATP + Coenzyme A + Propionate (n-C3:0) => AMP + Propanoyl-CoA + Diphosphate  (cytosol)
   Genes: WP_075638772.1

2. Propionyl-CoA carboxylase, EC 6.4.1.3
   ATP + Bicarbonate + Propanoyl-CoA => ADP + H+ + (S)-Methylmalonyl-CoA + Phosphate  (cytosol)
   Genes: WP_075639288.1

3. (S)-Methylmalonate semialdehyde:NAD+ oxidoreductase (CoA-propanoylating), EC 1.2.1.27
   Coenzyme A + Nicotinamide adenine dinucleotide + (S)-Methylmalonate semialdehyde => CO2 + Nicotinamide adenine dinucleotide - reduced + Propanoyl-CoA  (cytosol)

Genes: WP_075638772.1, WP_075639288.1